D-tagatose 6-phosphate degradation in Enterococcus asini ATCC 700915

Class: Carbohydrate metabolism. Proteins placed by automatic annotation (unreviewed entries).

Sub-pathway: D-glyceraldehyde 3-phosphate and glycerone phosphate from D-tagatose 6-phosphate
Step 1 of 2: tagatose-6-phosphate kinase (EC 2.7.1.144). Genes: UAS_01229 (R2PTY1)
  D-tagatofuranose 6-phosphate + ATP = D-tagatofuranose 1,6-bisphosphate + ADP + H(+) [RHEA:12420]
Step 2 of 2: tagatose-bisphosphate aldolase (EC 4.1.2.40). Genes: lacD (UAS_00718, R2SLS1)
  D-tagatofuranose 1,6-bisphosphate = D-glyceraldehyde 3-phosphate + dihydroxyacetone phosphate [RHEA:22948]
